Pathway: Valine, leucine and isoleucine degradation - Metabacillus dongyingensis
KEGG pathway mdg00280
Organism: Metabacillus dongyingensis (Prokaryotes > Bacteria > Bacilli > Metabacillus)
Derived from the reference map by orthology, which does not show that the pathway is active here.
Class: Metabolism > Amino acid metabolism

Leucine degradation, leucine => acetoacetate + acetyl-CoA (module M00036, partly present)
Step 1: L-Leucine <=> 4-Methyl-2-oxopentanoate. L-Leucine + 2-Oxoglutarate <=> 4-Methyl-2-oxopentanoate + L-Glutamate (R01090, EC 2.6.1.42). Catalysed by branched-chain amino acid aminotransferase: ilvE (K8L98_18680).
Step 2: 4-Methyl-2-oxopentanoate + Enzyme N6-(lipoyl)lysine => [Dihydrolipoyllysine-residue (2-methylpropanoyl)transferase] S-(3-methylbutanoyl)dihydrolipoyllysine. 4-Methyl-2-oxopentanoate + Thiamin diphosphate <=> 3-Methyl-1-hydroxybutyl-ThPP + CO2 (R07601, EC 1.2.4.4). Catalysed by 2-oxoisovalerate dehydrogenase E1 component subunit alpha: K8L98_17215; 2-oxoisovalerate dehydrogenase E1 component subunit beta: K8L98_17210. Then: 3-Methyl-1-hydroxybutyl-ThPP + Enzyme N6-(lipoyl)lysine <=> [Dihydrolipoyllysine-residue (2-methylpropanoyl)transferase] S-(3-methylbutanoyl)dihydrolipoyllysine + Thiamin diphosphate (R07602, EC 1.2.4.4). Catalysed by 2-oxoisovalerate dehydrogenase E1 component subunit alpha: K8L98_17215; 2-oxoisovalerate dehydrogenase E1 component subunit beta: K8L98_17210.
Step 3: [Dihydrolipoyllysine-residue (2-methylpropanoyl)transferase] S-(3-methylbutanoyl)dihydrolipoyllysine => 3-Methylbutanoyl-CoA + Enzyme N6-(dihydrolipoyl)lysine. 3-Methylbutanoyl-CoA + Enzyme N6-(dihydrolipoyl)lysine <=> CoA + [Dihydrolipoyllysine-residue (2-methylpropanoyl)transferase] S-(3-methylbutanoyl)dihydrolipoyllysine (R04097, EC 2.3.1.168). Catalysed by 2-oxoisovalerate dehydrogenase E2 component (dihydrolipoyl transacylase): K8L98_17205.
Step 4: Enzyme N6-(dihydrolipoyl)lysine => Enzyme N6-(lipoyl)lysine. Enzyme N6-(dihydrolipoyl)lysine + NAD+ <=> Enzyme N6-(lipoyl)lysine + NADH + H+ (R07618, EC 1.8.1.4). Catalysed by dihydrolipoyl dehydrogenase: lpdA (K8L98_10005), lpdA (K8L98_17220).
Step 5: From the product of step 3: 3-Methylbutanoyl-CoA => 3-Methylcrotonyl-CoA. 3-Methylbutanoyl-CoA + FAD <=> 3-Methylcrotonyl-CoA + FADH2 (R04095, EC 1.3.8.7). Catalysed by acyl-CoA dehydrogenase: K8L98_10045, K8L98_13470.
Step 6: 3-Methylcrotonyl-CoA => 3-Methylglutaconyl-CoA. Reaction R04138. No gene is listed for this step.
Step 7: 3-Methylglutaconyl-CoA <=> (S)-3-Hydroxy-3-methylglutaryl-CoA. Reaction R02085. No gene is listed for this step.
Step 8: (S)-3-Hydroxy-3-methylglutaryl-CoA => Acetoacetate. (S)-3-Hydroxy-3-methylglutaryl-CoA <=> Acetyl-CoA + Acetoacetate (R01360, EC 4.1.3.4). Catalysed by hydroxymethylglutaryl-CoA lyase: K8L98_17005.

Propanoyl-CoA metabolism, propanoyl-CoA => succinyl-CoA (module M00741, partly present)
Step 1: Propanoyl-CoA => (S)-Methylmalonyl-CoA. ATP + Propanoyl-CoA + HCO3- <=> ADP + Orthophosphate + (S)-Methylmalonyl-CoA (R01859, EC 6.4.1.3). Catalysed by propionyl-CoA carboxylase beta subunit: K8L98_17140.
Step 2: (S)-Methylmalonyl-CoA <=> (R)-Methylmalonyl-CoA. (R)-Methylmalonyl-CoA <=> (S)-Methylmalonyl-CoA (R02765, EC 5.1.99.1). Catalysed by methylmalonyl-CoA/ethylmalonyl-CoA epimerase: mce (K8L98_17145).
Step 3: (R)-Methylmalonyl-CoA <=> Succinyl-CoA (R00833, EC 5.4.99.2). Catalysed by methylmalonyl-CoA mutase: scpA (K8L98_17190), K8L98_17195.

Further reactions
- L-Leucine <=> 4-Methyl-2-oxopentanoate. L-Leucine + H2O + NAD+ <=> 4-Methyl-2-oxopentanoate + Ammonia + NADH + H+ (R01088, EC 1.4.1.9). Catalysed by leucine dehydrogenase: bcd (K8L98_17230).
- 3-Methyl-2-oxobutanoic acid + Thiamin diphosphate => 2-Methyl-1-hydroxypropyl-ThPP. 3-Methyl-2-oxobutanoic acid + Thiamin diphosphate <=> 2-Methyl-1-hydroxypropyl-ThPP + CO2 (R07599, EC 1.2.4.4). Catalysed by 2-oxoisovalerate dehydrogenase E1 component subunit alpha: K8L98_17215; 2-oxoisovalerate dehydrogenase E1 component subunit beta: K8L98_17210.
- 2-Methyl-1-hydroxypropyl-ThPP + Enzyme N6-(lipoyl)lysine <=> [Dihydrolipoyllysine-residue (2-methylpropanoyl)transferase] S-(2-methylpropanoyl)dihydrolipoyllysine + Thiamin diphosphate (R07600, EC 1.2.4.4). Catalysed by 2-oxoisovalerate dehydrogenase E1 component subunit alpha: K8L98_17215; 2-oxoisovalerate dehydrogenase E1 component subunit beta: K8L98_17210.
- (S)-3-Methyl-2-oxopentanoic acid + Thiamin diphosphate => 2-Methyl-1-hydroxybutyl-ThPP. (S)-3-Methyl-2-oxopentanoic acid + Thiamin diphosphate <=> 2-Methyl-1-hydroxybutyl-ThPP + CO2 (R07603, EC 1.2.4.4). Catalysed by 2-oxoisovalerate dehydrogenase E1 component subunit alpha: K8L98_17215; 2-oxoisovalerate dehydrogenase E1 component subunit beta: K8L98_17210.
- Enzyme N6-(lipoyl)lysine + 2-Methyl-1-hydroxybutyl-ThPP => [Dihydrolipoyllysine-residue (2-methylpropanoyl)transferase] S-(2-methylbutanoyl)dihydrolipoyllysine + Thiamin diphosphate. 2-Methyl-1-hydroxybutyl-ThPP + Enzyme N6-(lipoyl)lysine <=> [Dihydrolipoyllysine-residue (2-methylpropanoyl)transferase] S-(2-methylbutanoyl)dihydrolipoyllysine + Thiamin diphosphate (R07604, EC 1.2.4.4). Catalysed by 2-oxoisovalerate dehydrogenase E1 component subunit alpha: K8L98_17215; 2-oxoisovalerate dehydrogenase E1 component subunit beta: K8L98_17210.
- [Dihydrolipoyllysine-residue (2-methylpropanoyl)transferase] S-(2-methylbutanoyl)dihydrolipoyllysine => (S)-2-Methylbutanoyl-CoA + Enzyme N6-(dihydrolipoyl)lysine. (S)-2-Methylbutanoyl-CoA + Enzyme N6-(dihydrolipoyl)lysine <=> CoA + [Dihydrolipoyllysine-residue (2-methylpropanoyl)transferase] S-(2-methylbutanoyl)dihydrolipoyllysine (R03174, EC 2.3.1.168). Catalysed by 2-oxoisovalerate dehydrogenase E2 component (dihydrolipoyl transacylase): K8L98_17205.
- (S)-2-Methylbutanoyl-CoA => 2-Methylbut-2-enoyl-CoA. (S)-2-Methylbutanoyl-CoA + Acceptor <=> 2-Methylbut-2-enoyl-CoA + Reduced acceptor (R03172, EC 1.3.8.1, 1.3.8.7). Catalysed by butyryl-CoA dehydrogenase: K8L98_23955; acyl-CoA dehydrogenase: K8L98_10045, K8L98_13470.
- 2-Methylacetoacetyl-CoA => Propanoyl-CoA + Acetyl-CoA. Propanoyl-CoA + Acetyl-CoA <=> CoA + 2-Methylacetoacetyl-CoA (R00927, EC 2.3.1.16). Catalysed by acetyl-CoA acyltransferase: K8L98_21705.
- Acetyl-CoA <=> Acetoacetyl-CoA. 2 Acetyl-CoA <=> CoA + Acetoacetyl-CoA (R00238, EC 2.3.1.16, 2.3.1.9). Catalysed by acetyl-CoA C-acetyltransferase: K8L98_08105, K8L98_10055, K8L98_12415, K8L98_17000, K8L98_03110, K8L98_04940, K8L98_23970; acetyl-CoA acyltransferase: K8L98_21705.
- [Dihydrolipoyllysine-residue (2-methylpropanoyl)transferase] S-(2-methylpropanoyl)dihydrolipoyllysine => 2-Methylpropanoyl-CoA + Enzyme N6-(dihydrolipoyl)lysine. 2-Methylpropanoyl-CoA + Enzyme N6-(dihydrolipoyl)lysine <=> CoA + [Dihydrolipoyllysine-residue (2-methylpropanoyl)transferase] S-(2-methylpropanoyl)dihydrolipoyllysine (R02662, EC 2.3.1.168). Catalysed by 2-oxoisovalerate dehydrogenase E2 component (dihydrolipoyl transacylase): K8L98_17205.
- 2-Methylpropanoyl-CoA => 2-Methylprop-2-enoyl-CoA. 2-Methylpropanoyl-CoA + Acceptor <=> 2-Methylprop-2-enoyl-CoA + Reduced acceptor (R02661, EC 1.3.8.1, 1.3.8.7). Catalysed by butyryl-CoA dehydrogenase: K8L98_23955; acyl-CoA dehydrogenase: K8L98_10045, K8L98_13470.
- (S)-Methylmalonate semialdehyde => Methylmalonate. (S)-Methylmalonate semialdehyde + NAD+ + H2O <=> Methylmalonate + NADH + H+ (R03869, EC 1.2.1.3). Catalysed by aldehyde dehydrogenase (NAD+): K8L98_13855, K8L98_01220.
- Acetoacetate <=> Acetoacetyl-CoA. Succinyl-CoA + Acetoacetate <=> Succinate + Acetoacetyl-CoA (R00410, EC 2.8.3.5). Catalysed by 3-oxoacid CoA-transferase subunit A: K8L98_14460, K8L98_16995; 3-oxoacid CoA-transferase subunit B: K8L98_14455, K8L98_16990.
- L-Valine <=> 3-Methyl-2-oxobutanoic acid. L-Valine + 2-Oxoglutarate <=> 3-Methyl-2-oxobutanoic acid + L-Glutamate (R01214, EC 2.6.1.42). Catalysed by branched-chain amino acid aminotransferase: ilvE.
- L-Valine <=> 3-Methyl-2-oxobutanoic acid. L-Valine + H2O + NAD+ <=> 3-Methyl-2-oxobutanoic acid + Ammonia + NADH + H+ (R01434, EC 1.4.1.9). Catalysed by leucine dehydrogenase: bcd.
- 2-Methyl-3-oxopropanoate => Propanoyl-CoA. 2-Methyl-3-oxopropanoate + CoA + NAD+ <=> Propanoyl-CoA + CO2 + NADH + H+ (R00922, EC 1.2.1.27). Catalysed by malonate-semialdehyde dehydrogenase (acetylating) / methylmalonate-semialdehyde dehydrogenase: K8L98_09765, K8L98_05325.
- L-Isoleucine <=> (S)-3-Methyl-2-oxopentanoic acid. L-Isoleucine + 2-Oxoglutarate <=> (S)-3-Methyl-2-oxopentanoic acid + L-Glutamate (R02199, EC 2.6.1.42). Catalysed by branched-chain amino acid aminotransferase: ilvE.
